Fructose and mannose metabolism - Pedobacter ginsengisoli
KEGG pathway pgs00051
Organism: Pedobacter ginsengisoli (Prokaryotes > Bacteria > Bacteroidota > Pedobacter)
Genes are placed on KEGG's reference pathway by orthology. The organism may not use every step.
Only part of this genome's gene assignments is listed here.
Class: Metabolism > Carbohydrate metabolism

GDP-Man biosynthesis, Fru-6P => GDP-Man (module M01000, complete in this genome)
1. D-Fructose 6-phosphate <=> D-Mannose 6-phosphate. D-Mannose 6-phosphate <=> D-Fructose 6-phosphate (R00772, EC 5.3.1.8). Catalysed by mannose-6-phosphate isomerase: CPT03_14365.
2. D-Mannose 6-phosphate <=> D-Mannose 1-phosphate (R01818, EC 5.4.2.8). Catalysed by phosphomannomutase: glmM (CPT03_01435).
3. D-Mannose 1-phosphate => GDP-mannose. GTP + D-Mannose 1-phosphate <=> Diphosphate + GDP-mannose (R00885, EC 2.7.7.13). Catalysed by mannose-1-phosphate guanylyltransferase: CPT03_08885.

GDP-L-Fuc biosynthesis, GDP-Man => GDP-L-Fuc (module M01016, complete in this genome)
1. GDP-mannose => GDP-4-dehydro-6-deoxy-D-mannose. GDP-mannose <=> GDP-4-dehydro-6-deoxy-D-mannose + H2O (R00888, EC 4.2.1.47). Catalysed by GDPmannose 4,6-dehydratase: gmd (CPT03_16810).
2. GDP-4-dehydro-6-deoxy-D-mannose => GDP-L-fucose. GDP-L-fucose + NADP+ <=> GDP-4-dehydro-6-deoxy-D-mannose + NADPH + H+ (R05692, EC 1.1.1.271). Catalysed by GDP-L-fucose synthase: CPT03_18200.

Further reactions
  D-Fructose => D-Fructose 6-phosphate. ATP + D-Fructose <=> ADP + D-Fructose 6-phosphate (R00760, EC 2.7.1.4). Catalysed by fructokinase: CPT03_05420.
  D-Fructose 6-phosphate => D-Fructose 1,6-bisphosphate. ATP + D-Fructose 6-phosphate <=> ADP + D-Fructose 1,6-bisphosphate (R00756, EC 2.7.1.11). Catalysed by 6-phosphofructokinase 1: pfkA (CPT03_12795), pfkA (CPT03_18750); 6-phosphofructokinase 2: CPT03_03445.
  D-Fructose 1,6-bisphosphate => D-Fructose 6-phosphate. D-Fructose 1,6-bisphosphate + H2O <=> D-Fructose 6-phosphate + Orthophosphate (R00762, EC 3.1.3.11). Catalysed by fructose-1,6-bisphosphatase I: CPT03_10890.
  D-Fructose 1,6-bisphosphate <=> D-Glyceraldehyde 3-phosphate. D-Fructose 1,6-bisphosphate <=> Glycerone phosphate + D-Glyceraldehyde 3-phosphate (R01068, EC 4.1.2.13). Catalysed by fructose-bisphosphate aldolase, class I: CPT03_04075; fructose-bisphosphate aldolase, class II: CPT03_01455; fructose-bisphosphate aldolase, class I: CPT03_03460.
  D-Glyceraldehyde 3-phosphate <=> Glycerone phosphate (R01015, EC 5.3.1.1). Catalysed by triosephosphate isomerase (TIM): CPT03_02830.
  D-Fructose 1-phosphate <=> Glycerone phosphate + D-Glyceraldehyde (R02568, EC 4.1.2.13). Catalysed by fructose-bisphosphate aldolase, class I: CPT03_04075; fructose-bisphosphate aldolase, class II: CPT03_01455; fructose-bisphosphate aldolase, class I: CPT03_03460.
  (Alginate)n <=> Oligouronide with 4-deoxy-alpha-L-erythro-hex-4-enopyranuronosyl group (R03706, EC 4.2.2.3). Catalysed by poly(beta-D-mannuronate) lyase: CPT03_04505.
  1,4-beta-D-Mannan => D-Mannose. 1,4-beta-D-Mannan + (n-1) H2O <=> n D-Mannose (R01332, EC 3.2.1.78). Catalysed by mannan endo-1,4-beta-mannosidase: CPT03_04400, CPT03_04405.
  Fructan => D-Fructose. Fructan(n+1) + H2O <=> D-Fructose + Fructan(n) (R00879, EC 3.2.1.80). Catalysed by fructan beta-fructosidase: CPT03_05435.
  L-Rhamnose <=> L-Rhamnulose (R02437, EC 5.3.1.14). Catalysed by L-rhamnose isomerase / sugar isomerase: CPT03_00980.
  2,4-Diketo-3-deoxy-L-fuconate => (S)-Lactate. 2,4-Diketo-3-deoxy-L-fuconate + H2O <=> (S)-Lactate + Pyruvate (R10691, EC 3.7.1.26). Catalysed by 2,4-didehydro-3-deoxy-L-rhamnonate hydrolase: CPT03_17090.
  alpha-D-Glucose <=> D-Fructose (R00878, EC 5.3.1.5). Catalysed by xylose isomerase: xylA (CPT03_05165).
  D-Allose 6-phosphate <=> D-Allulose 6-phosphate (R09030, EC 5.3.1.6). Catalysed by ribose 5-phosphate isomerase B: rpiB (CPT03_05615), rpiB (CPT03_16205).
  L-Fucose => L-Fucono-1,5-lactone. L-Fucose + NAD+ <=> L-Fucono-1,5-lactone + NADH + H+ (R08926, EC 1.1.1.122). Catalysed by D-threo-aldose 1-dehydrogenase: CPT03_05810.
  L-Fucono-1,5-lactone => L-Fuconate. L-Fucono-1,5-lactone + H2O <=> L-Fuconate (R10689, EC 3.1.1.120). Catalysed by L-fucono-1,5-lactonase: CPT03_17085.
  L-Fuconate => 2-Dehydro-3-deoxy-L-fuconate. L-Fuconate <=> 2-Dehydro-3-deoxy-L-fuconate + H2O (R03688, EC 4.2.1.68). Catalysed by L-fuconate dehydratase: CPT03_19290.
  beta-L-Fucopyranose => L-Fucono-1,5-lactone. beta-L-Fucopyranose + NADP+ <=> L-Fucono-1,5-lactone + NADPH + H+ (R13105, EC 1.1.1.435). Catalysed by L-fucose dehydrogenase: CPT03_17080.

Modules complete in this genome
  GDP-L-Fuc biosynthesis, GDP-Man => GDP-L-Fuc (M01016)
  GDP-Man biosynthesis, Fru-6P => GDP-Man (M01000)
